NAD(+) biosynthesis in Streptomonospora litoralis

Class: Cofactor biosynthesis. Proteins placed by automatic annotation (unreviewed entries).

Sub-pathway: iminoaspartate from L-aspartate (oxidase route)
Step 1 of 1: L-aspartate oxidase (EC 1.4.3.16); nicotinate-nucleotide diphosphorylase (carboxylating) (EC 2.4.2.19). Genes: nadB (EKD16_21585, A0A4V0ZK82)
  L-aspartate + O2 = iminosuccinate + H2O2 [RHEA:25876]
  nicotinate beta-D-ribonucleotide + CO2 + diphosphate = quinolinate + 5-phospho-alpha-D-ribose 1-diphosphate + 2 H(+) [RHEA:12733]

Sub-pathway: nicotinate D-ribonucleotide from nicotinate
Step 1 of 1: nicotinate phosphoribosyltransferase (EC 6.3.4.21). Genes: pncB1 (EKD16_05465, A0A4P6Q225)
  5-phospho-alpha-D-ribose 1-diphosphate + nicotinate + ATP + H2O = nicotinate beta-D-ribonucleotide + ADP + phosphate + diphosphate [RHEA:36163]

Sub-pathway: deamido-NAD(+) from nicotinate D-ribonucleotide
Step 1 of 1: nicotinate-nucleotide adenylyltransferase (EC 2.7.7.18). Genes: nadD (EKD16_17805, A0A4P6Q8M3)
  nicotinate beta-D-ribonucleotide + ATP + H(+) = deamido-NAD(+) + diphosphate [RHEA:22860]

Sub-pathway: NAD(+) from deamido-NAD(+) (L-Gln route)
Step 1 of 1: NAD(+) synthase (glutamine-hydrolyzing) (EC 6.3.5.1). Genes: nadE (EKD16_09795, A0A4P6Q4T8)
  deamido-NAD(+) + L-glutamine + ATP + H2O = L-glutamate + AMP + diphosphate + NAD(+) + H(+) [RHEA:24384]

Sub-pathway: quinolinate from L-kynurenine
Step 2 of 3: kynureninase (EC 3.7.1.3). Genes: kynU (EKD16_16950, A0A4P6Q7Q0)
  3-hydroxy-L-kynurenine + H2O = 3-hydroxyanthranilate + L-alanine + H(+) [RHEA:25143]
  L-kynurenine + H2O = anthranilate + L-alanine + H(+) [RHEA:16813]

Not placed at a step:
Other members. Genes: nadA (EKD16_05610, A0A4P6PXR1)
